RGS18
Organism: Homo sapiens
Evidence: text mining, prediction, high-throughput screens or automatic expansion of pathway diagrams; not curated as such by hand
Identifier: Q9NS28
Protein name: Regulator of G protein signaling 18

Text-mined or predicted regulation:
1. F2 (Prothrombin) acts on RGS18 [REACH; PMID 25405900]
2. TP53 (Cellular tumor antigen p53) regulates transcription of RGS18 [PAZAR, DoRothEA confidence D; PMID 21394211]
3. Transcription factors without a cited paper, each regulates transcription of RGS18: CEBPA, CTCF, E2F1, EGR1, FOS, FOXA1, GATA2, GATA3, MITF, PRDM14, SOX2, STAT1, TAL1, TFAP2C [PAZAR, DoRothEA confidence D]; LYL1 [ReMap, DoRothEA confidence D]
4. Phosphorylation at Ser49 by F2 [REACH; PMID 25405900]
5. Phosphorylation at Ser218 by F2 [REACH; PMID 25405900]